# Potri.004G074300 targets

Organism: Populus trichocarpa
Source: PlantRegMap
Method: promoter scan with the factor's binding motif, no further support

Genes with the motif in their promoter (646):
Potri.001G007000, Potri.001G009100, Potri.001G011600, Potri.001G011700, Potri.001G016200, Potri.001G026600, Potri.001G032100, Potri.001G032900, Potri.001G054500, Potri.001G060100, Potri.001G061800, Potri.001G065600, Potri.001G080000, Potri.001G080900, Potri.001G087600, Potri.001G088600, Potri.001G088700, Potri.001G095800, Potri.001G118900, Potri.001G120600, Potri.001G133300, Potri.001G141300, Potri.001G146600, Potri.001G150500, Potri.001G157900,
Potri.001G160700, Potri.001G166300, Potri.001G181500, Potri.001G186000, Potri.001G186100, Potri.001G186900, Potri.001G188400, Potri.001G195300, Potri.001G205100, Potri.001G209600, Potri.001G212300, Potri.001G224500, Potri.001G225500, Potri.001G239600, Potri.001G251400, Potri.001G253400, Potri.001G255000, Potri.001G257100, Potri.001G257200, Potri.001G264400, Potri.001G276700, Potri.001G281300, Potri.001G282500, Potri.001G285200, Potri.001G310600,
Potri.001G313600, Potri.001G324800, Potri.001G325900, Potri.001G326800, Potri.001G336900, Potri.001G338000, Potri.001G342700, Potri.001G345700, Potri.001G346600, Potri.001G352800, Potri.001G362000, Potri.001G368600, Potri.001G382400, Potri.001G390500, Potri.001G391300, Potri.001G393400, Potri.001G394000, Potri.001G396500, Potri.001G423500, Potri.001G437600, Potri.002G014000, Potri.002G018600, Potri.002G027800, Potri.002G032100, Potri.002G034900,
Potri.002G035100, Potri.002G037600, Potri.002G052200, Potri.002G052900, Potri.002G068000, Potri.002G078700, Potri.002G082200, Potri.002G089000, Potri.002G102800, Potri.002G105200, Potri.002G108200, Potri.002G118000, Potri.002G128200, Potri.002G131400, Potri.002G133700, Potri.002G135500, Potri.002G138700, Potri.002G146200, Potri.002G155500, Potri.002G162100, Potri.002G173900, Potri.002G185400, Potri.002G191600, Potri.002G194000, Potri.002G204800,
Potri.002G207700, Potri.002G210600, Potri.002G225200, Potri.002G239400, Potri.002G244400, Potri.002G246400, Potri.002G247500, Potri.003G006400, Potri.003G019500, Potri.003G026900, Potri.003G041000, Potri.003G044700, Potri.003G049200, Potri.003G084900, Potri.003G085300, Potri.003G087300, Potri.003G092000, Potri.003G092400, Potri.003G113700, Potri.003G121700, Potri.003G150000, Potri.003G150500, Potri.003G155700, Potri.003G158800, Potri.003G165500,
Potri.003G165600, Potri.003G166600, Potri.003G169600, Potri.003G173500, Potri.003G187200, Potri.003G190400, Potri.003G193300, Potri.003G201100, Potri.003G202400, Potri.003G210300, Potri.003G212200, Potri.003G217800, Potri.003G220300, Potri.004G002600, Potri.004G003200, Potri.004G010400, Potri.004G010900, Potri.004G021700, Potri.004G024700, Potri.004G030300, Potri.004G033300, Potri.004G045300, Potri.004G045600, Potri.004G049900, Potri.004G063300,
Potri.004G065500, Potri.004G065600, Potri.004G083000, Potri.004G090400, Potri.004G090500, Potri.004G094100, Potri.004G096300, Potri.004G096400, Potri.004G098000, Potri.004G111800, Potri.004G116400, Potri.004G127200, Potri.004G134500, Potri.004G142200, Potri.004G149900, Potri.004G160400, Potri.004G168500, Potri.004G185200, Potri.004G191900, Potri.004G192400, Potri.004G192500, Potri.004G193100, Potri.004G199100, Potri.004G201100, Potri.004G202900,
Potri.004G204700, Potri.004G227500, Potri.004G234700, Potri.004G235600, Potri.005G002100, Potri.005G012600, Potri.005G014900, Potri.005G024100, Potri.005G024500, Potri.005G031500, Potri.005G040600, Potri.005G044100, Potri.005G056300, Potri.005G060500, Potri.005G063600, Potri.005G064700, Potri.005G070400, Potri.005G079300, Potri.005G081100, Potri.005G092700, Potri.005G093900, Potri.005G094100, Potri.005G102900, Potri.005G113400, Potri.005G126300,
Potri.005G126400, Potri.005G141400, Potri.005G158900, Potri.005G164000, Potri.005G165200, Potri.005G170500, Potri.005G171800, Potri.005G185200, Potri.005G185300, Potri.005G201700, Potri.005G205700, Potri.005G207800, Potri.005G214200, Potri.005G214300, Potri.005G214500, Potri.005G216900, Potri.005G218400, Potri.005G229100, Potri.005G230200, Potri.005G231100, Potri.005G239300, Potri.005G254900, Potri.006G003800, Potri.006G007900, Potri.006G023300,
Potri.006G027100, Potri.006G027300, Potri.006G028500, Potri.006G029400, Potri.006G030700, Potri.006G032200, Potri.006G037300, Potri.006G057500, Potri.006G063100, Potri.006G064000, Potri.006G067300, Potri.006G068500, Potri.006G075900, Potri.006G081900, Potri.006G082100, Potri.006G087300, Potri.006G095300, Potri.006G111300, Potri.006G118900, Potri.006G126600, Potri.006G127200, Potri.006G133300, Potri.006G134300, Potri.006G135100, Potri.006G135200,
Potri.006G144300, Potri.006G145500, Potri.006G147500, Potri.006G166300, Potri.006G180000, Potri.006G183200, Potri.006G192900, Potri.006G226800, Potri.006G231600, Potri.006G234300, Potri.006G235500, Potri.006G235800, Potri.006G244600, Potri.006G248400, Potri.006G249600, Potri.006G250000, Potri.006G250300, Potri.006G251500, Potri.006G262600, Potri.006G266000, Potri.006G274900, Potri.006G275100, Potri.006G275500, Potri.006G276700, Potri.007G012100,
Potri.007G020800, Potri.007G021600, Potri.007G023700, Potri.007G036600, Potri.007G047500, Potri.007G054100, Potri.007G073100, Potri.007G081800, Potri.007G090700, Potri.007G097100, Potri.007G105500, Potri.007G107100, Potri.007G107900, Potri.007G110800, Potri.007G123300, Potri.007G132400, Potri.007G142900, Potri.007G144500, Potri.007G146900, Potri.008G000600, Potri.008G011900, Potri.008G018300, Potri.008G061800, Potri.008G063600, Potri.008G065300,
Potri.008G065900, Potri.008G067800, Potri.008G069500, Potri.008G083300, Potri.008G085300, Potri.008G087100, Potri.008G087200, Potri.008G089000, Potri.008G097000, Potri.008G100400, Potri.008G119900, Potri.008G120200, Potri.008G122100, Potri.008G141400, Potri.008G142400, Potri.008G145800, Potri.008G146900, Potri.008G153100, Potri.008G161300, Potri.008G168800, Potri.008G171200, Potri.008G178100, Potri.008G182200, Potri.008G184900, Potri.008G185600,
Potri.008G191800, Potri.008G205300, Potri.009G001600, Potri.009G004400, Potri.009G027600, Potri.009G035500, Potri.009G037400, Potri.009G038800, Potri.009G040600, Potri.009G041100, Potri.009G044600, Potri.009G052700, Potri.009G054600, Potri.009G056300, Potri.009G070900, Potri.009G072800, Potri.009G073500, Potri.009G076300, Potri.009G090900, Potri.009G097200, Potri.009G097900, Potri.009G098800, Potri.009G099000, Potri.009G102400, Potri.009G103000,
Potri.009G119300, Potri.009G124900, Potri.009G126700, Potri.009G135100, Potri.009G151300, Potri.009G151400, Potri.009G152800, Potri.009G163500, Potri.010G004000, Potri.010G007000, Potri.010G014800, Potri.010G019400, Potri.010G022400, Potri.010G028600, Potri.010G041000, Potri.010G047000, Potri.010G056800, Potri.010G060900, Potri.010G066000, Potri.010G068100, Potri.010G074900, Potri.010G075900, Potri.010G082000, Potri.010G102000, Potri.010G119200,
Potri.010G128100, Potri.010G132700, Potri.010G150500, Potri.010G160200, Potri.010G164900, Potri.010G182200, Potri.010G193000, Potri.010G196900, Potri.010G205400, Potri.010G229800, Potri.010G238700, Potri.010G240300, Potri.010G240400, Potri.011G001500, Potri.011G001600, Potri.011G001700, Potri.011G009000, Potri.011G021100, Potri.011G034800, Potri.011G042200, Potri.011G054100, Potri.011G061600, Potri.011G062500, Potri.011G065100, Potri.011G066700,
Potri.011G070000, Potri.011G089600, Potri.011G094700, Potri.011G094800, Potri.011G095700, Potri.011G104100, Potri.011G105900, Potri.011G106400, Potri.011G109500, Potri.011G110000, Potri.011G110400, Potri.011G112800, Potri.011G130900, Potri.011G135100, Potri.011G139900, Potri.011G145700, Potri.011G149300, Potri.012G001500, Potri.012G011000, Potri.012G011100, Potri.012G011600, Potri.012G018100, Potri.012G019300, Potri.012G023700, Potri.012G037900,
Potri.012G038200, Potri.012G045900, Potri.012G053700, Potri.012G054900, Potri.012G063300, Potri.012G098900, Potri.012G101700, Potri.012G102800, Potri.012G110000, Potri.012G111300, Potri.012G120300, Potri.012G129000, Potri.012G138200, Potri.012G138900, Potri.013G001300, Potri.013G008300, Potri.013G018200, Potri.013G018600, Potri.013G020700, Potri.013G021400, Potri.013G021500, Potri.013G023600, Potri.013G032600, Potri.013G056600, Potri.013G071800,
Potri.013G073700, Potri.013G076100, Potri.013G076700, Potri.013G085600, Potri.013G088400, Potri.013G089000, Potri.013G099500, Potri.013G099800, Potri.013G104800, Potri.013G106200, Potri.013G120700, Potri.013G145400, Potri.013G148700, Potri.013G151000, Potri.013G155800, Potri.013G157000, Potri.014G006000, Potri.014G014100, Potri.014G016600, Potri.014G020500, Potri.014G021400, Potri.014G025400, Potri.014G029000, Potri.014G035600, Potri.014G035800,
Potri.014G041300, Potri.014G056500, Potri.014G059500, Potri.014G073100, Potri.014G074300, Potri.014G079900, Potri.014G090600, Potri.014G091800, Potri.014G095300, Potri.014G098600, Potri.014G106400, Potri.014G107200, Potri.014G119100, Potri.014G123700, Potri.014G126700, Potri.014G131000, Potri.014G140000, Potri.014G143400, Potri.014G152300, Potri.014G152600, Potri.014G163000, Potri.014G170600, Potri.014G171000, Potri.014G172300, Potri.014G173300,
Potri.014G190100, Potri.014G194700, Potri.014G197700, Potri.014G197800, Potri.015G002300, Potri.015G024200, Potri.015G043500, Potri.015G054100, Potri.015G073200, Potri.015G076000, Potri.015G083000, Potri.015G087900, Potri.015G091400, Potri.015G093600, Potri.015G094700, Potri.015G097200, Potri.015G099300, Potri.015G108600, Potri.015G113900, Potri.015G116000, Potri.015G116800, Potri.015G118900, Potri.015G120100, Potri.015G127100, Potri.016G002900,
Potri.016G018600, Potri.016G021200, Potri.016G035100, Potri.016G035700, Potri.016G042600, Potri.016G046400, Potri.016G051800, Potri.016G054700, Potri.016G058200, Potri.016G061000, Potri.016G071500, Potri.016G071600, Potri.016G071700, Potri.016G084600, Potri.016G104600, Potri.016G108900, Potri.016G115100, Potri.016G124700, Potri.016G124900, Potri.016G126000, Potri.016G130400, Potri.016G133400, Potri.016G135000, Potri.017G016200, Potri.017G019700,
Potri.017G029700, Potri.017G036100, Potri.017G040000, Potri.017G042200, Potri.017G048100, Potri.017G058300, Potri.017G063000, Potri.017G067600, Potri.017G073800, Potri.017G076800, Potri.017G080900, Potri.017G087600, Potri.017G103600, Potri.017G109700, Potri.017G110800, Potri.017G111000, Potri.017G116000, Potri.017G117100, Potri.017G120800, Potri.017G126700, Potri.017G141100, Potri.017G147900, Potri.018G000100, Potri.018G004300, Potri.018G006800,
Potri.018G018600, Potri.018G028600, Potri.018G031900, Potri.018G044300, Potri.018G051400, Potri.018G053000, Potri.018G057000, Potri.018G063700, Potri.018G075800, Potri.018G083100, Potri.018G087300, Potri.018G096500, Potri.018G097500, Potri.018G099300, Potri.018G105600, Potri.018G110100, Potri.018G110300, Potri.018G113400, Potri.018G124700, Potri.018G125800, Potri.018G128300, Potri.018G129900, Potri.018G133300, Potri.018G134800, Potri.018G141600,
Potri.018G144800, Potri.018G146400, Potri.018G146600, Potri.019G002600, Potri.019G006600, Potri.019G016600, Potri.019G018700, Potri.019G023800, Potri.019G024400, Potri.019G038800, Potri.019G047200, Potri.019G048900, Potri.019G061700, Potri.019G063300, Potri.019G068300, Potri.019G068500, Potri.019G068600, Potri.019G071500, Potri.019G072800, Potri.019G083000, Potri.019G091200, Potri.019G091700, Potri.019G094100, Potri.019G098500, Potri.019G104400,
Potri.T005800, Potri.T033400, Potri.T038100, Potri.T038800, Potri.T044200, Potri.T065500, Potri.T066900, Potri.T069800, Potri.T071000, Potri.T084000, Potri.T099200, Potri.T099900, Potri.T100000, Potri.T102200, Potri.T111300, Potri.T114700, Potri.T124700, Potri.T124900, Potri.T164000, Potri.T173100, Potri.T174900
